Pathway: Glycolysis / Gluconeogenesis - Fibrella sp. ES10-3-2-2
KEGG pathway fib00010
Organism: Fibrella sp. ES10-3-2-2 (Prokaryotes > Bacteria > Bacteroidota > Fibrella)
Projected from a reference pathway through KEGG orthologs, so not all of it need apply to this organism.
Class: Metabolism > Carbohydrate metabolism

Glycolysis (Embden-Meyerhof pathway), glucose => pyruvate (module M00001, complete in this genome)
(1) alpha-D-Glucose => alpha-D-Glucose 6-phosphate. ATP + alpha-D-Glucose <=> ADP + alpha-D-Glucose 6-phosphate (R01786, EC 2.7.1.2). Catalysed by glucokinase: A6C57_05790, A6C57_22830.
(2) alpha-D-Glucose 6-phosphate <=> D-Fructose 6-phosphate (R13199, EC 5.3.1.9). Catalysed by glucose-6-phosphate isomerase: pgi (A6C57_16520).
(3) D-Fructose 6-phosphate => D-Fructose 1,6-bisphosphate. ATP + D-Fructose 6-phosphate <=> ADP + D-Fructose 1,6-bisphosphate (R00756, EC 2.7.1.11). Catalysed by 6-phosphofructokinase 1: A6C57_00700; 6-phosphofructokinase 2: A6C57_05450.
(4) D-Fructose 1,6-bisphosphate <=> Glycerone phosphate + D-Glyceraldehyde 3-phosphate (R01068, EC 4.1.2.13). Catalysed by fructose-bisphosphate aldolase, class II: A6C57_19215.
(5) Glycerone phosphate <=> D-Glyceraldehyde 3-phosphate. D-Glyceraldehyde 3-phosphate <=> Glycerone phosphate (R01015, EC 5.3.1.1). Catalysed by triosephosphate isomerase (TIM): A6C57_04275.
(6) D-Glyceraldehyde 3-phosphate <=> 3-Phospho-D-glyceroyl phosphate. D-Glyceraldehyde 3-phosphate + Orthophosphate + NAD+ <=> 3-Phospho-D-glyceroyl phosphate + NADH + H+ (R01061, EC 1.2.1.12). Catalysed by glyceraldehyde 3-phosphate dehydrogenase (phosphorylating): A6C57_19965.
(7) 3-Phospho-D-glyceroyl phosphate <=> 3-Phospho-D-glycerate. ATP + 3-Phospho-D-glycerate <=> ADP + 3-Phospho-D-glyceroyl phosphate (R01512, EC 2.7.2.3). Catalysed by phosphoglycerate kinase: pgk (A6C57_03080).
(8) 3-Phospho-D-glycerate <=> 2-Phospho-D-glycerate. 2-Phospho-D-glycerate <=> 3-Phospho-D-glycerate (R01518, EC 5.4.2.12). Catalysed by 2,3-bisphosphoglycerate-independent phosphoglycerate mutase: A6C57_13870.
(9) 2-Phospho-D-glycerate <=> Phosphoenolpyruvate. 2-Phospho-D-glycerate <=> Phosphoenolpyruvate + H2O (R00658, EC 4.2.1.11). Catalysed by enolase 1/2/3: eno (A6C57_13855).
(10) Phosphoenolpyruvate => Pyruvate. ATP + Pyruvate <=> ADP + Phosphoenolpyruvate (R00200, EC 2.7.1.40). Catalysed by pyruvate kinase: A6C57_02080.

Gluconeogenesis, oxaloacetate => fructose-6P (module M00003, complete in this genome)
(1) Oxaloacetate => Phosphoenolpyruvate. ATP + Oxaloacetate <=> ADP + Phosphoenolpyruvate + CO2 (R00341, EC 4.1.1.49). Catalysed by phosphoenolpyruvate carboxykinase (ATP): A6C57_06475.
(2) Phosphoenolpyruvate <=> 2-Phospho-D-glycerate. Reaction R00658 (eno), as in step 9 of module M00001.
(3) 2-Phospho-D-glycerate <=> 3-Phospho-D-glycerate. Reaction R01518 (A6C57_13870), as in step 8 of module M00001.
(4) 3-Phospho-D-glycerate <=> 3-Phospho-D-glyceroyl phosphate. Reaction R01512 (pgk), as in step 7 of module M00001.
(5) 3-Phospho-D-glyceroyl phosphate <=> D-Glyceraldehyde 3-phosphate. Reaction R01061 (A6C57_19965), as in step 6 of module M00001.
(6) D-Glyceraldehyde 3-phosphate <=> Glycerone phosphate. Reaction R01015 (A6C57_04275), as in step 5 of module M00001.
(7) Glycerone phosphate + D-Glyceraldehyde 3-phosphate <=> D-Fructose 1,6-bisphosphate. Reaction R01068 (A6C57_19215), as in step 4 of module M00001.
(8) D-Fructose 1,6-bisphosphate => D-Fructose 6-phosphate. D-Fructose 1,6-bisphosphate + H2O <=> D-Fructose 6-phosphate + Orthophosphate (R00762, EC 3.1.3.11). Catalysed by fructose-1,6-bisphosphatase I: A6C57_06470, A6C57_21625.

Pyruvate oxidation, pyruvate => acetyl-CoA (module M00307, complete in this genome)
(1) Pyruvate + Thiamin diphosphate => 2-(alpha-Hydroxyethyl)thiamine diphosphate. Pyruvate + Thiamin diphosphate <=> 2-(alpha-Hydroxyethyl)thiamine diphosphate + CO2 (R00014, EC 1.2.4.1). Catalysed by pyruvate dehydrogenase E1 component subunit alpha: A6C57_12255; pyruvate dehydrogenase E1 component subunit beta: A6C57_14725.
(2) 2-(alpha-Hydroxyethyl)thiamine diphosphate + Enzyme N6-(lipoyl)lysine <=> [Dihydrolipoyllysine-residue acetyltransferase] S-acetyldihydrolipoyllysine + Thiamin diphosphate (R03270, EC 1.2.4.1). Catalysed by pyruvate dehydrogenase E1 component subunit alpha: A6C57_12255; pyruvate dehydrogenase E1 component subunit beta: A6C57_14725.
(3) [Dihydrolipoyllysine-residue acetyltransferase] S-acetyldihydrolipoyllysine <=> Acetyl-CoA + Enzyme N6-(dihydrolipoyl)lysine. Acetyl-CoA + Enzyme N6-(dihydrolipoyl)lysine <=> CoA + [Dihydrolipoyllysine-residue acetyltransferase] S-acetyldihydrolipoyllysine (R02569, EC 2.3.1.12). Catalysed by pyruvate dehydrogenase E2 component (dihydrolipoyllysine-residue acetyltransferase): A6C57_01555.
* Alternative to steps 1-3: Pyruvate => Acetyl-CoA. Pyruvate + CoA + NAD+ <=> Acetyl-CoA + CO2 + NADH + H+ (R00209, EC 1.2.1.104). Catalysed by pyruvate dehydrogenase E1 component subunit alpha: A6C57_12255; pyruvate dehydrogenase E1 component subunit beta: A6C57_14725; dihydrolipoyl dehydrogenase: A6C57_03950, A6C57_04155; pyruvate dehydrogenase E2 component (dihydrolipoyllysine-residue acetyltransferase): A6C57_01555.
(4) Enzyme N6-(dihydrolipoyl)lysine <=> Enzyme N6-(lipoyl)lysine. Enzyme N6-(dihydrolipoyl)lysine + NAD+ <=> Enzyme N6-(lipoyl)lysine + NADH + H+ (R07618, EC 1.8.1.4). Catalysed by dihydrolipoyl dehydrogenase: A6C57_03950, A6C57_04155.

Further reactions
* alpha-D-Glucose <=> beta-D-Glucose (R01602, EC 5.1.3.3). Catalysed by aldose 1-epimerase: A6C57_03065, A6C57_21745, A6C57_25625.
* beta-D-Glucose => beta-D-Glucose 6-phosphate. ATP + beta-D-Glucose <=> ADP + beta-D-Glucose 6-phosphate (R01600, EC 2.7.1.2). Catalysed by glucokinase: A6C57_05790, A6C57_22830.
* alpha-D-Glucose 6-phosphate <=> beta-D-Glucose 6-phosphate (R02739, EC 5.3.1.9). Catalysed by glucose-6-phosphate isomerase: pgi.
* alpha-D-Glucose 6-phosphate <=> beta-D-Fructose 6-phosphate (R02740, EC 5.3.1.9). Catalysed by glucose-6-phosphate isomerase: pgi.
* D-Glyceraldehyde 3-phosphate => 3-Phospho-D-glycerate. D-Glyceraldehyde 3-phosphate + NADP+ + H2O <=> 3-Phospho-D-glycerate + NADPH + H+ (R01058, EC 1.2.1.9). Catalysed by glyceraldehyde-3-phosphate dehydrogenase (NADP+): A6C57_18690.
* Acetaldehyde <=> Acetate. Acetaldehyde + NAD+ + H2O <=> Acetate + NADH + H+ (R00710, EC 1.2.1.3). Catalysed by aldehyde dehydrogenase (NAD+): A6C57_21165.
* Acetaldehyde <=> Acetate. Acetaldehyde + NADP+ + H2O <=> Acetate + NADPH + H+ (R00711, EC 1.2.1.-). Catalysed by aldehyde dehydrogenase: A6C57_12230.
* Ethanol <=> Acetaldehyde. Ethanol + NADP+ <=> Acetaldehyde + NADPH + H+ (R00746, EC 1.1.1.2). Catalysed by alcohol dehydrogenase (NADP+): A6C57_05630, A6C57_21795.
* D-Glucose 1-phosphate => alpha-D-Glucose. D-Glucose 1-phosphate + H2O <=> alpha-D-Glucose + Orthophosphate (R00947, EC 3.1.3.10). Catalysed by glucose-1-phosphatase: A6C57_25385.
* D-Glucose 1-phosphate <=> alpha-D-Glucose 6-phosphate (R00959, EC 5.4.2.2). Catalysed by phosphoglucomutase: A6C57_15695.

Other genes on the map
* A6C57_19675: acetyl-coenzyme

Modules complete in this genome
* Glycolysis, core module involving three-carbon compounds (M00002)
* Gluconeogenesis, oxaloacetate => fructose-6P (M00003)
* Glycolysis (Embden-Meyerhof pathway), glucose => pyruvate (M00001)
* Pyruvate oxidation, pyruvate => acetyl-CoA (M00307)
